Protein biosynthesis > organelle machinery > plastidial ribosome biogenesis > small ribosomal subunit proteome > component uS15c
Solanum lycopersicum, MapMan bin assignment (MapMan store resource 539)

Identifier: 17.6.2.3.15
Parent bin: Protein biosynthesis > organelle machinery > plastidial ribosome biogenesis > small ribosomal subunit proteome

Genes assigned to this bin (1):
- rps15 (ribosomal protein S15)
